(R)-pantothenate biosynthesis in Franzmannia pantelleriensis

Class: Cofactor biosynthesis. Proteins placed by automatic annotation (unreviewed entries).

Sub-pathway: (R)-pantoate from 3-methyl-2-oxobutanoate
Step 1 of 2: 3-methyl-2-oxobutanoate hydroxymethyltransferase (EC 2.1.2.11). Genes: panB (SAMN05192555_113128, A0A1G9THR8)
  (6R)-5,10-methylene-5,6,7,8-tetrahydrofolate + 3-methyl-2-oxobutanoate + H2O = 2-dehydropantoate + (6S)-5,6,7,8-tetrahydrofolate [RHEA:11824]
Step 2 of 2: 2-dehydropantoate 2-reductase (EC 1.1.1.169). Genes: SAMN05192555_11539 (A0A1G9UEM7), SAMN05192555_11746 (A0A1G9V8G5)
  (R)-pantoate + NADP(+) = 2-dehydropantoate + NADPH + H(+) [RHEA:16233]

Sub-pathway: (R)-pantothenate from (R)-pantoate and beta-alanine
Step 1 of 1: pantoate--beta-alanine ligase (AMP-forming) (EC 6.3.2.1). Genes: panC (SAMN05192555_113127, A0A1G9THC7)
  (R)-pantoate + beta-alanine + ATP = (R)-pantothenate + AMP + diphosphate + H(+) [RHEA:10912]
